Tpte2
Organism: Rattus norvegicus (translated from human by orthology)
Identifier: D4ADC8

Regulation collected from pathway and interaction resources:
1. Gata3 induces transcription of Tpte2 [HTRI, HTRIdb, DoRothEA confidence D; PMID 19559773]